Organism: Ananas comosus
Source: MapMan bin assignment (PLAZA 5.0)

Genes assigned to this bin (2):
- LOC109721829 (ATP-dependent 6-phosphofructokinase 5, chloroplastic-like)
- LOC109725912 (ATP-dependent 6-phosphofructokinase 5, chloroplastic-like)

MapMan bin: Carbohydrate metabolism > plastidial glycolysis > ATP-dependent phosphofructokinase
Identifier: 3.12.1
Parent bin: Carbohydrate metabolism > plastidial glycolysis
